Aromatic Acid Breakdown in Enterovibrio calviensis DSM 14347
Subsystem of EMBL GEMs Enterovibrio calviensis DSM 14347, a genome-scale metabolic model of Enterovibrio calviensis DSM 14347. It holds 3 reactions and 7 genes.
The model file names no subsystems; reactions are grouped by the subsystem or pathway that their identifiers have in BiGG, VMH, KEGG or MetaCyc, so a group may be only a fragment of its pathway.

reaction | equation | compartment | EC | gene rule | PMID
HPA permease | H+ [periplasm] + 3 Hydroxyphenylacetic acid [periplasm] -> H+ [cytosol] + 3 Hydroxyphenylacetic acid [cytosol] | several | - | WP_028025691.1 | -
HPA monooxygenase | H+ + Nicotinamide adenine dinucleotide - reduced + O2 + 3 Hydroxyphenylacetic acid -> H2O + Nicotinamide adenine dinucleotide + 3-4-Dihydroxyphenylacetate | cytosol | 1.14.14.9 | - | -
Phenylacetic acid transport via outer membrane porin | Phenylacetic acid [extracellular space] <-> Phenylacetic acid [periplasm] | several | - | WP_028021757.1 or WP_028021779.1 or WP_028022609.1 or WP_028022923.1 or WP_028024742.1 or WP_028024929.1 | -

Genes: WP_028025691.1, WP_028021757.1, WP_028021779.1, WP_028022609.1, WP_028022923.1, WP_028024742.1, WP_028024929.1